OSBP2
Organism: Homo sapiens

Predicted complexes listed under this subunit:
- BTNL8, OSBP2 [hu.MAP2]
- GLRB, LEPR, BTNL8, OSBP2 [hu.MAP]
- TMEM8B, GLRB, BTNL8, OSBP2 [hu.MAP3]
- PRRT4, PITPNM1, RASSF3, SLC22A15, OSBP2, OSBPL10, PITPNM3, PITPNM2, OSBPL2, RASSF1 [hu.MAP3]